# Flagellar assembly - Pedobacter steynii
KEGG pathway psty02040
Organism: Pedobacter steynii (Prokaryotes > Bacteria > Bacteroidota > Pedobacter)
Derived from the reference map by orthology, which does not show that the pathway is active here.
Class: Cellular Processes > Cell motility

Genes:
- BFS30_11560: hypothetical protein [K02557]
- BFS30_04335: RNA polymerase subunit sigma [K03086]
- BFS30_18265: RNA polymerase subunit sigma [K03086]
- BFS30_16625: RNA polymerase subunit sigma [K03086]
- BFS30_01085: RNA polymerase sigma-54 factor [K03092]
